Cysteine biosynthesis in Yersinia pestis CO92

Genome GCF_000009065.1 (Gammaproteobacteria); 7 of 8 orthologous groups present.

- CysN, Sulfate adenylyltransferase large subunit (COG2895; EC 2.7.7.4): YPO_RS17780 (WP_002228227.1, 478 aa)
- CysC, Adenylylsulfate kinase (COG0529; EC 2.7.1.25): YPO_RS17775 (WP_002209388.1, 213 aa)
- CysH, Phosphoadenylyl sulfate (PAPS) reductase (COG0175; EC 1.8.4.8): YPO_RS17785 (WP_002209386.1, 302 aa)
- CysJ, Sulfite reductase alpha subunit (flavoprotein) (COG0369; EC 1.8.1.2): YPO_RS17825 (WP_002209381.1, 606 aa)
- CysI, Sulfite reductase beta subunit (hemoprotein) (COG0155; EC 1.8.1.2): YPO_RS17820 (WP_002209382.1, 576 aa)
- CysE, Serine acetyltransferase (COG1045; EC 2.3.1.30): YPO_RS01380 (WP_002208974.1, 273 aa)
- CysK, Cysteine synthase (COG0031; EC 2.5.1.47): YPO_RS15950 (WP_002222180.1, 322 aa), YPO_RS16045 (WP_002208508.1, 292 aa), YPO_RS16680 (WP_002208631.1, 346 aa), YPO_RS21205 (WP_002209577.1, 314 aa)
Not found in this genome: MET3 (COG2046)
